MapMan bin: Protein modification > phosphorylation > TKL protein kinase superfamily > MLK protein kinase families
Species: Sorghum bicolor
Database: MapMan bin assignment (PLAZA 5.0)
Identifier: 18.4.1.31
Parent bin: Protein modification > phosphorylation > TKL protein kinase superfamily
Child terms with annotated genes: Protein modification > phosphorylation > TKL protein kinase superfamily > MLK protein kinase families > protein kinase (MLK-I) (2); Protein modification > phosphorylation > TKL protein kinase superfamily > MLK protein kinase families > protein kinase (MLK-II) (1)

Protein modification > phosphorylation > TKL protein kinase superfamily > MLK protein kinase families > protein kinase (MLK-I) (2):
- LOC8054401 (serine/threonine-protein kinase pkn6)
- LOC8064756 (mitogen-activated protein kinase kinase kinase 7)

Protein modification > phosphorylation > TKL protein kinase superfamily > MLK protein kinase families > protein kinase (MLK-II) (1):
LOC110430959
